L-homocysteine biosynthesis in Hornefia butyriciproducens

Class: Amino-acid biosynthesis. Proteins placed by automatic annotation (unreviewed entries).

Sub-pathway: L-homocysteine from S-adenosyl-L-homocysteine
Step 1 of 1: adenosylhomocysteinase (EC 3.13.2.1). Genes: ahcY (FYJ64_01195, A0A6L5Y2R8)
  S-adenosyl-L-homocysteine + H2O = L-homocysteine + adenosine [RHEA:21708]
